One subsystem of EMBL GEMs Bacillus alkalinitrilicus DSM 22532, a genome-scale metabolic model of Bacillus alkalinitrilicus DSM 22532: 3 reactions and 4 genes.
The model file names no subsystems; reactions are grouped by the subsystem or pathway that their identifiers have in BiGG, VMH, KEGG or MetaCyc, so a group may be only a fragment of its pathway.

1. Glycerate kinase, EC 2.7.1.31
   ATP + (R)-Glycerate → 3-Phospho-D-glycerate + ADP + H+  (cytosol)
   Genes: WP_078427419.1 or WP_078430040.1

2. Glycolate dehydrogenase (NAD), EC 1.1.1.79
   Glyoxylate + H+ + NADH → Glycolate + NAD+  (cytosol)
   Genes: WP_078428033.1 or WP_078429988.1

3. Glycolate dehydrogenase (NADP), EC 1.1.1.79
   Glyoxylate + H+ + NADPH → Glycolate + NADP+  (cytosol)
   Genes: WP_078428033.1 or WP_078429988.1

Subsystem: Glyoxylate Metabolism